Path2Models BMID000000141818: Glutathione metabolism
Organism: Acinetobacter sp. (strain JCM 1667 / KCTC 23045 / DR1)
11 reactions and 20 genes.
The model assigns no subsystems; reactions are grouped by the KEGG pathway of their KEGG reaction, so a group may be only a fragment of its pathway. Arrows are two-way because the pipeline did not curate directions.

1. (5-Glutamyl)-peptide:amino-acid 5-glutamyltransferase (MNXR48635_i), EC 2.3.2.2
   H2O + R-S-Glutathione ⇌ H(+) + R-S-Cysteinylglycine + L-glutamate  (intracellular)
   Genes: ggt
   KEGG R03916

2. R04951 (MNXR15854_i), EC 3.4.11.1, 3.4.11.2, 3.4.11.23, 3.4.13.-
   H2O + R-S-Cysteinylglycine ⇌ S-alkyl-L-cysteine + glycine  (intracellular)
   Genes: pepN or AOLE_RS18310 or AOLE_RS05800
   KEGG R04951

3. gamma-L-glutamyl-L-cysteine:glycine ligase (ADP-forming) (MNXR2832_i), EC 6.3.2.3
   H(+) + glutathione + ADP + phosphate ⇌ glycine + ATP + L-gamma-glutamyl-L-cysteinate(1-)  (intracellular)
   Genes: gshB
   KEGG R00497

4. L-glutamate:L-cysteine gamma-ligase (ADP-forming) (MNXR32879_i), EC 6.3.2.2
   H(+) + L-gamma-glutamyl-L-cysteinate(1-) + ADP + phosphate ⇌ ATP + L-cysteine zwitterion + L-glutamate  (intracellular)
   Genes: gshA
   KEGG R00894

5. L-cysteinylglycine dipeptidase (MNXR718_i), EC 3.4.11.1, 3.4.11.2, 3.4.11.23, 3.4.13.-, 3.4.13.18, 3.4.13.3
   H2O + L-cysteinylglycine ⇌ glycine + L-cysteine zwitterion  (intracellular)
   Genes: pepN or AOLE_RS18310 or AOLE_RS05800
   KEGG R00899

6. glutathione gamma-glutamylaminopeptidase (MNXR31648_i), EC 2.3.2.2, 3.4.11.4, 3.4.19.13
   H2O + glutathione ⇌ L-cysteinylglycine + L-glutamate  (intracellular)
   Genes: ggt
   KEGG R00494

7. glutathione:L-amino-acid 5-glutamyltransferase (MNXR54737_i), EC 2.3.2.2
   H(+) + an L-amino acid + glutathione ⇌ 5-L-glutamyl amino acid + L-cysteinylglycine  (intracellular)
   Genes: ggt
   KEGG R01262

8. Isocitrate:NADP+ oxidoreductase (decarboxylating) (MNXR31729_i), EC 1.1.1.42
   CO(2) + 2-oxoglutarate + NADPH ⇌ NADP(+) + isocitrate(3-)  (intracellular)
   Genes: AOLE_RS04880 or icd
   KEGG R00267

9. glutathione:NADP+ oxidoreductase (MNXR2826_i), EC 1.6.4.2, 1.8.1.7
   H(+) + glutathione disulfide(2-) + NADPH ⇌ NADP(+) + 2 glutathione  (intracellular)
   Genes: gorA
   KEGG R00115

10. glutathione:hydrogen-peroxide oxidoreductase (MNXR2828_i), EC 1.11.1.9
   hydrogen peroxide + 2 glutathione ⇌ glutathione disulfide(2-) + 2 H2O  (intracellular)
   Genes: AOLE_RS11380 or AOLE_RS18610
   KEGG R00274

11. RX:glutathione R-transferase (MNXR51629_i), EC 2.5.1.18
   hexyl group + R-S-Glutathione ⇌ glutathione + RX  (intracellular)
   Genes: AOLE_RS00105 or AOLE_RS06320 or AOLE_RS06875 or AOLE_RS11275 or AOLE_RS13430 or AOLE_RS13465 or AOLE_RS16520 or AOLE_RS17425 or AOLE_RS18710
   KEGG R03522